Propanoyl-CoA degradation in Caloenas nicobarica

Class: Metabolic intermediate metabolism. Proteins placed by automatic annotation (unreviewed entries).

Sub-pathway: succinyl-CoA from propanoyl-CoA
Step 1 of 3: propionyl-CoA carboxylase (EC 6.4.1.3). Genes: Pcca (CALNIC_R01558, A0A7K6TJS5)
  propanoyl-CoA + hydrogencarbonate + ATP = (S)-methylmalonyl-CoA + ADP + phosphate + H(+) [RHEA:23720]
  butanoyl-CoA + hydrogencarbonate + ATP = (2S)-ethylmalonyl-CoA + ADP + phosphate + H(+) [RHEA:59520]
